L-methionine salvage cycle II (plants)

Organism: Solanum tuberosum
Source: PotatoCyc table of 20230103 (computationally predicted pathway/genome database)

Steps:
[S-adenosyl-L-methionine biosynthesis]
1. ATP + L-methionine + H2O => S-adenosyl-L-methionine + phosphate + diphosphate (EC 2.5.1.6; S-ADENMETSYN-RXN)
   enzyme: methionine adenosyltransferase, encoded by Soltu.DM.01G040830, Soltu.DM.09G005320, Soltu.DM.10G024410, Soltu.DM.12G001940
2. S-adenosyl-L-methionine => H+ + S-methyl-5'-thioadenosine + 1-aminocyclopropane-1-carboxylate (EC 4.4.1.14; 4.4.1.14-RXN)
   enzyme: 1-aminocyclopropane-1-carboxylate synthase, encoded by Soltu.DM.01G034180, Soltu.DM.02G007440, Soltu.DM.02G007450, Soltu.DM.02G027270, Soltu.DM.03G005280, Soltu.DM.04G032120, Soltu.DM.05G019640, Soltu.DM.05G019660, Soltu.DM.05G019670, Soltu.DM.05G019680, Soltu.DM.07G010590, Soltu.DM.08G004500, Soltu.DM.08G026280, Soltu.DM.08G028290, Soltu.DM.08G028300, Soltu.DM.12G008180, Soltu.DM.12G025700
[S-methyl-5'-thioadenosine degradation I]
3. S-methyl-5'-thioadenosine + H2O => 5-(methylsulfanyl)-D-ribose + adenine (EC 3.2.2.9, 3.2.2.16; METHYLTHIOADENOSINE-NUCLEOSIDASE-RXN)
   enzyme: 5'-methylthioadenosine nucleosidase, encoded by Soltu.DM.01G050640
4. ATP + 5-(methylsulfanyl)-D-ribose => H+ + ADP + S-methyl-5-thio-α-D-ribose 1-phosphate (EC 2.7.1.100; 5-METHYLTHIORIBOSE-KINASE-RXN)
   enzyme: MTR kinase, encoded by Soltu.DM.01G046900
[S-methyl-5-thio-α-D-ribose 1-phosphate degradation I]
5. S-methyl-5-thio-α-D-ribose 1-phosphate => 5-(methylsulfanyl)-ribulose 1-phosphate (EC 5.3.1.23; 5.3.1.23-RXN)
   enzyme: 5-methylthioribose-1-phosphate isomerase, encoded by Soltu.DM.08G009210
6. 5-(methylsulfanyl)-ribulose 1-phosphate => 5-(methylsulfanyl)-2,3-dioxopentyl 1-phosphate + H2O (EC 4.2.1.109; R145-RXN)
   enzyme: methylthioribulose-1-phosphate dehydratase, encoded by Soltu.DM.07G024190, Soltu.DM.07G024210, Soltu.DM.10G002380
7. 5-(methylsulfanyl)-2,3-dioxopentyl 1-phosphate => H+ + 2-hydroxy-5-(methylsulfanyl)-3-oxopent-1-enyl 1-phosphate (EC 5.3.2.5; R82-RXN)
   no enzyme is linked to this step in the database
8. 2-hydroxy-5-(methylsulfanyl)-3-oxopent-1-enyl 1-phosphate + H2O => 1,2-dihydroxy-5-(methylsulfanyl)pent-1-en-3-one + phosphate (EC 3.1.3.87; R83-RXN)
   no enzyme is linked to this step in the database
9. 1,2-dihydroxy-5-(methylsulfanyl)pent-1-en-3-one + dioxygen => H+ + 4-(methylsulfanyl)-2-oxobutanoate + formate (EC 1.13.11.54; R147-RXN)
   enzyme: 1,2-dihydroxy-5-(methylthio)pent-1-en-3-one:oxygen oxidoreductase (formate-forming), encoded by Soltu.DM.09G025010, Soltu.DM.09G025020, Soltu.DM.09G025030
10. 2-oxoglutaramate + L-methionine <=> L-glutamine + 4-(methylsulfanyl)-2-oxobutanoate (EC 2.6.1; RXN-15650)
   enzyme: 2-oxo-4-methylthiobutanoate-glutamine aminotransferase, encoded by Soltu.DM.06G035120, Soltu.DM.11G010910
11. 2-oxoglutaramate + H2O => 2-oxoglutarate + ammonium (EC 3.5.1.3, 3.5.1.111; RXN-13072)
   enzyme: 2-oxoglutaramate amidase, encoded by Soltu.DM.08G012480
   enzyme: omega-amidase, encoded by Soltu.DM.07G012320, Soltu.DM.06G020720

Genes (35): Soltu.DM.01G040830, Soltu.DM.09G005320, Soltu.DM.10G024410, Soltu.DM.12G001940, Soltu.DM.01G034180, Soltu.DM.02G007440, Soltu.DM.02G007450, Soltu.DM.02G027270, Soltu.DM.03G005280, Soltu.DM.04G032120, Soltu.DM.05G019640, Soltu.DM.05G019660, Soltu.DM.05G019670, Soltu.DM.05G019680, Soltu.DM.07G010590, Soltu.DM.08G004500, Soltu.DM.08G026280, Soltu.DM.08G028290, Soltu.DM.08G028300, Soltu.DM.12G008180, Soltu.DM.12G025700, Soltu.DM.01G050640, Soltu.DM.01G046900, Soltu.DM.08G009210, Soltu.DM.07G024190, Soltu.DM.07G024210, Soltu.DM.10G002380, Soltu.DM.09G025010, Soltu.DM.09G025020, Soltu.DM.09G025030, Soltu.DM.06G035120, Soltu.DM.11G010910, Soltu.DM.08G012480, Soltu.DM.07G012320, Soltu.DM.06G020720

Identifier: PWY-7270
Synonyms: 5'-methylthioadenosine cycle; superpathway of L-methionine recycling (plants); MTA cycle; Yang cycle
Pathway class: L-methionine Salvage
Sub-pathways: S-methyl-5-thio-α-D-ribose 1-phosphate degradation I; S-methyl-5'-thioadenosine degradation I; S-adenosyl-L-methionine biosynthesis
Linked pathways: S-adenosyl-L-methionine -> spermidine biosynthesis I -> spermine biosynthesis; 1-aminocyclopropane-1-carboxylate -> ethene biosynthesis I (plants)
Evidence in the reference record: experimental
References: PMID 19946895, 20345605

Summary (from the reference record of this pathway):
The biosynthesis of several important metabolites involves the consumption of L-methionine through the utilization of S-adenosyl-L-methionine (SAM), in a reaction that releases S-methyl-5'-thioadenosine (MTA). These metabilites include polyamines (see spermine biosynthesis, spermidine biosynthesis I and aminopropylcadaverine biosynthesis), ethene (see ethylene biosynthesis I (plants)), and bacterial auto-inducers (see autoinducer AI-1 biosynthesis). S-methyl-5'-thioadenosine is a strong inhibitor of polyamine biosynthesis and transmethylation reactions, and its concentration is tightly regulated through the methionine salvage cycle, where MTA is recycled through a series of reactions back to L-methionine. The methionine salvage pathway, also called the Yang cycle, is present with some variations in all types of organisms [PMID 19946895] (Escherichia coli is a notorious exception). It has been partially characterized from a number of organisms, including bacteria [PMID 8227039, 7852397, 8694776, 9880484, 11371200], plants, yeast [PMID 3906034], protozoal parasites [PMID 8585735, 11443076] and rat [PMID 7007366, 7068632, 7852397]. The pathway was best studied in the Gram-negative bacterium Klebsiella pneumoniae. While most of the pathway is conserved among all organisms, several variants exist that differ in the initial steps of the pathway, between S-methyl-5'-thioadenosine (MTA) and 5-methylthioribulose 1-phosphate (MTRP). These variants, describing bacteria and plants, higher eukaryotes, and protozoa, are described by several pathways under S-methyl-5'-thioadenosine Degradation. This metabolic differences in the early steps of the methionine salvage pathway are being exploited for developing new drugs targeted against pathogenic microorganisms [PMID 2854458, 2153115, 1929327]. Several variants of the methionine salvage cycle are available in MetaCyc. The pathway shown here operates in plants and includes a reaction leading to ethene biosynthesis. About This Pathway The pathway shown here depicts the formation of MTA by the production of ethene, although MTA is also formed during the biosynthesis of other compounds, such polyamines (as described in L-methionine salvage cycle I (bacteria and plants)) and phytosiderophores (as described in 2'-deoxymugineic acid phytosiderophore biosynthesis). The pathway was discovered in plants by Baur and Yang while studying ethylene biosynthesis in apple fruit tissue. They noticed that although initial methionine quantities were only sufficient for the production of ethylene for a few hours, ethylene was being produced for months. Since no volatile sulfur was detected, they had concluded that the methionine pool had to be replenished during ethylene production. Indeed, the pathway plays an important role in plants by preventing the depletion of methionine pools during times of ethylene production. When 1-aminocyclopropane-1-carboxylate is siphoned off to produce ethylene, the methylthio group of S-methyl-5'-thioadenosine (MTA) is recycled to methionine via this pathway. Unlike in higher eukaryotes, where the recycling of MTA to methionine starts with phosphorolytic cleavage by EC 2.4.2.28, S-methyl-5′-thioadenosine phosphorylase to yield S-methyl-5-thio-α-D-ribose 1-phosphate, in most bacteria and plants this conversion is achieved by the action of two enzymes - EC 3.2.2.16, methylthioadenosine nucleosidase and EC 2.7.1.100, S-methyl-5-thioribose kinase, via the intermediate S-methyl-5-thio-D-ribose [PMID 8694776, 10574451] (see S-methyl-5'-thioadenosine degradation I). Once S-methyl-5-thio-α-D-ribose 1-phosphate is formed, it is recycled back to L-methionine in 6 steps, comprising an isomerase, a dehydratase, an enolase, a phosphatase, an oxygenase, and a transaminase. The last enzyme, a glutamine-dependent transaminase, produces the byproduct 2-oxoglutaramate, which is believed to be toxic. Thus an additional enzyme, an ω-amidase that converts the latter to 2-oxoglutarate, is also considered a part of the pathway [PMID 24837359]. A note about EC 1.13.11.54, acireductone dioxygenase [iron(II)-requiring] The reaction catalyzed by EC 1.13.11.54, acireductone dioxygenase [iron(II)-requiring], can occur non-enzymatically in the presence of air. It is yet unknown whether the non-enzymatic reaction occurs in vivo [PMID 7852397]. If the enzyme that usually catalyzes this reaction binds a Ni2+ instead of Fe2+, it catalyzes a different reaction (EC 1.13.11.53, acireductone dioxygenase (Ni2+-requiring)), forming a shunt of the methionine salvage pathway (see 3-methylthiopropanoate biosynthesis) [PMID 7852397, 9880484, 11371200]. While the purpose of this shunt is yet unknown, it has been suggested that it may provide a mechanism for regulating L-methionine levels in vivo [PMID 11371200].
